Tenorio Syndrome
Mus musculus, Rat Genome Database disease ontology annotations

A syndrome characterized by overgrowth, macrocephaly, and intellectual disability. (OMIM)

Identifier: DOID:9000905
Synonyms: OVERGROWTH, MACROCEPHALY, AND INTELLECTUAL DISABILITY SYNDROME; RNF125-RELATED CONDITION; TNORS
Parent terms: is a intellectual disability; is a syndrome; is a Macrocephaly; is a Gigantism
Evidence codes: ISO sequence orthology

Genes annotated directly (1):
- Rnf125 (ring finger protein 125): ISO from OMIM; ISO from ClinVar PMID:25196541
